Organism: Allosphingorhabdus lutea. Proteins placed by automatic annotation (unreviewed entries).

Sub-pathway: L-valine from pyruvate
Step 1 of 4: acetolactate synthase (EC 2.2.1.6). Genes: LPB140_09065 (A0A1L3JCP8), LPB140_09070 (A0A1L3JCR0)
  2 pyruvate + H(+) = (2S)-2-acetolactate + CO2 [RHEA:25249]
Step 2 of 4: ketol-acid reductoisomerase (NADP(+)) (EC 1.1.1.86); ketol-acid reductoisomerase [NAD(P)(+)] (EC 1.1.1.383). Genes: ilvC (LPB140_09080, A0A1L3JCQ7)
  (2R)-2,3-dihydroxy-3-methylbutanoate + NADP(+) = (2S)-2-acetolactate + NADPH + H(+) [RHEA:22068]
  (2R,3R)-2,3-dihydroxy-3-methylpentanoate + NADP(+) = (S)-2-ethyl-2-hydroxy-3-oxobutanoate + NADPH + H(+) [RHEA:13493]
Step 3 of 4: dihydroxy-acid dehydratase (EC 4.2.1.9). Genes: ilvD (LPB140_07345, A0A1L3JBY2)
  (2R)-2,3-dihydroxy-3-methylbutanoate = 3-methyl-2-oxobutanoate + H2O [RHEA:24809]
  (2R,3R)-2,3-dihydroxy-3-methylpentanoate = (S)-3-methyl-2-oxopentanoate + H2O [RHEA:27694]
Step 4 of 4: branched-chain-amino-acid transaminase (EC 2.6.1.42). Genes: LPB140_04465 (A0A1L3JAU4)
  L-isoleucine + 2-oxoglutarate = (S)-3-methyl-2-oxopentanoate + L-glutamate [RHEA:24801]
  L-valine + 2-oxoglutarate = 3-methyl-2-oxobutanoate + L-glutamate [RHEA:24813]
  L-leucine + 2-oxoglutarate = 4-methyl-2-oxopentanoate + L-glutamate [RHEA:18321]

Pathway: L-valine biosynthesis (amino-acid biosynthesis) in Allosphingorhabdus lutea.
